Clusters of the STRING functional association network
Organism: Rosa chinensis

Mixed, incl. Protein SirB1, N-terminal, and Chloroplast RNA processing: A0A2P6P4N7, A0A2P6PPT1, A0A2P6PZN2, A0A2P6R248, A0A2P6S4W4
Mostly uncharacterized, incl. Bacterial extracellular solute-binding proteins, family 3, and Domain of unknown function DUF547: A0A2P6P376, A0A2P6P4C6, A0A2P6PSR6, A0A2P6PW14, A0A2P6PZJ0, A0A2P6Q7F4, A0A2P6QH01, A0A2P6R3E7, A0A2P6RAX8, A0A2P6RAY0, A0A2P6RAZ0, A0A2P6RDS3, A0A2P6RZD9, A0A2P6RZF1, A0A2P6S2W2, A0A2P6S4S3, A0A2P6SA84, A0A2P6SA99
Mixed, incl. Bacterial extracellular solute-binding proteins, family 3, and Domain of unknown function DUF547: A0A2P6P376, A0A2P6P4C6, A0A2P6PZJ0, A0A2P6QH01, A0A2P6RAX8, A0A2P6RAY0, A0A2P6RDS3, A0A2P6RZD9, A0A2P6RZF1, A0A2P6S4S3
Mixed, incl. Domain of unknown function DUF547, and MYB-CC type transfactor, LHEQLE motif: A0A2P6PZJ0, A0A2P6QH01, A0A2P6RAX8, A0A2P6RZD9, A0A2P6RZF1
Mixed, incl. Peptidyl-threonine modification, and E+ motif: A0A2P6PW14, A0A2P6R3E7, A0A2P6S2W2, A0A2P6SA84, A0A2P6SA99
Mixed, incl. WNT ligand biogenesis and trafficking, and Fanconi anaemia nuclear complex: A0A2P6P678, A0A2P6P731, A0A2P6PAG1, A0A2P6PEJ5, A0A2P6PGP3, A0A2P6PGP6, A0A2P6PUY1, A0A2P6Q2E7, A0A2P6QY38, A0A2P6R1B0, A0A2P6R1B6, A0A2P6R4P2, A0A2P6R7H2, A0A2P6RAN3, A0A2P6RC30, A0A2P6RHV7, A0A2P6RK75, A0A2P6RMN7, A0A2P6RR66, A0A2P6S1V4, A0A2P6SCC7, A0A2P6SJ12
Mixed, incl. Fanconi anaemia nuclear complex, and TPMT family: A0A2P6P678, A0A2P6PAG1, A0A2P6PEJ5, A0A2P6PUY1, A0A2P6Q2E7, A0A2P6QY38, A0A2P6R1B0, A0A2P6R1B6, A0A2P6R7H2, A0A2P6RAN3, A0A2P6RHV7, A0A2P6RK75, A0A2P6RMN7, A0A2P6S1V4, A0A2P6SJ12
Mixed, incl. Fanconi anaemia nuclear complex, and ATP-dependent protease La (LON) substrate-binding domain: A0A2P6P678, A0A2P6PAG1, A0A2P6PEJ5, A0A2P6PUY1, A0A2P6QY38, A0A2P6R7H2, A0A2P6RK75, A0A2P6RMN7, A0A2P6S1V4, A0A2P6SJ12
Mixed, incl. ATP-dependent protease La (LON) substrate-binding domain , and Phosphorylase superfamily: A0A2P6P678, A0A2P6PEJ5, A0A2P6QY38, A0A2P6R7H2, A0A2P6SJ12
Acyclic terpene utilisation, and Zinc-binding domain present in Lin-11, Isl-1, Mec-3.: A0A2P6P774, A0A2P6R6T4, A0A2P6RFU8, A0A2P6SGZ9, A0A2P6SH07, A0A2P6SH14
Mixed, incl. Regulation of stomatal complex development, and Epidermal patterning factor proteins: A0A2P6P4L5, A0A2P6P8K7, A0A2P6PRD6, A0A2P6PTX9, A0A2P6PUU8, A0A2P6Q1L1, A0A2P6Q318, A0A2P6QBM4, A0A2P6QKQ6, A0A2P6QWJ4, A0A2P6RH78, A0A2P6RPE8, A0A2P6RW19, A0A2P6S329, A0A2P6SB66, A0A2P6SML3, A0A2P6SNT0
Mixed, incl. 2,3-cyclic-nucleotide 3-phosphodiesterase, and This domain is found in peptide chain release factors.: A0A2P6PG54, A0A2P6PGP7, A0A2P6PLF0, A0A2P6PWJ9, A0A2P6Q021, A0A2P6Q536, A0A2P6Q682, A0A2P6Q8W4, A0A2P6Q906, A0A2P6QDR2, A0A2P6QFA3, A0A2P6QGQ7, A0A2P6QKB2, A0A2P6QV48, A0A2P6R1B2, A0A2P6R4Z2, A0A2P6R5K7, A0A2P6R7G2, A0A2P6R7J0, A0A2P6R7J7, A0A2P6R7K9, A0A2P6R7L2, A0A2P6R7U6, A0A2P6R7Y7, A0A2P6R8N2, A0A2P6RAW9, A0A2P6RDN5, A0A2P6RE05, A0A2P6RF83, A0A2P6RGZ3, A0A2P6RGZ9, A0A2P6RLR8, A0A2P6RQ22, A0A2P6RQ56, A0A2P6RS11, A0A2P6RSB3, A0A2P6RUC4, A0A2P6S1L7, A0A2P6S4L5, A0A2P6S4Q0, A0A2P6SNX6, A0A2P6SQ17
Mixed, incl. Regulation of stomatal complex development, and Epidermal patterning factor proteins: A0A2P6PRD6, A0A2P6PTX9, A0A2P6PUU8, A0A2P6Q1L1, A0A2P6QKQ6, A0A2P6QWJ4, A0A2P6RPE8, A0A2P6RW19, A0A2P6S329, A0A2P6SML3, A0A2P6SNT0
Regulation of stomatal complex development, and External side of plasma membrane: A0A2P6PRD6, A0A2P6PUU8, A0A2P6RW19, A0A2P6S329, A0A2P6SNT0
Cold acclimation, and Response to freezing: A0A2P6P4L5, A0A2P6P8K7, A0A2P6Q318, A0A2P6QBM4, A0A2P6RH78
Mixed, incl. GPI-anchored protein At5g19230-like, and Ribosome associated membrane protein RAMP4: A0A2P6PKA7, A0A2P6Q2Y9, A0A2P6Q8W6, A0A2P6QSJ0, A0A2P6R6U8, A0A2P6RKW8
Mixed, incl. This domain is found in peptide chain release factors., and CTP synthase activity: A0A2P6PGP7, A0A2P6PLF0, A0A2P6PWJ9, A0A2P6Q021, A0A2P6Q536, A0A2P6Q682, A0A2P6Q8W4, A0A2P6Q906, A0A2P6QDR2, A0A2P6QFA3, A0A2P6QKB2, A0A2P6QV48, A0A2P6R1B2, A0A2P6R4Z2, A0A2P6R5K7, A0A2P6R7G2, A0A2P6R7J0, A0A2P6R7K9, A0A2P6R7L2, A0A2P6R7U6, A0A2P6R7Y7, A0A2P6R8N2, A0A2P6RAW9, A0A2P6RDN5, A0A2P6RE05, A0A2P6RF83, A0A2P6RGZ3, A0A2P6RGZ9, A0A2P6RLR8, A0A2P6RQ22, A0A2P6RS11, A0A2P6RUC4, A0A2P6S1L7, A0A2P6S4L5, A0A2P6S4Q0, A0A2P6SQ17
Mixed, incl. Protein of unknown function (DUF2838), and Protein EXORDIUM-like: A0A2P6PZ16, A0A2P6Q771, A0A2P6QG58, A0A2P6QH70, A0A2P6QQK7, A0A2P6R0T7, A0A2P6RS04, A0A2P6RVC6, A0A2P6SDC6, A0A2P6SPV9
Protein EXORDIUM-like, and Cell-cell adhesion: A0A2P6PZ16, A0A2P6Q771, A0A2P6QH70, A0A2P6RVC6, A0A2P6SPV9
Mixed, incl. Uncharacterized membrane protein At3g27390-like, and Pathogenesis-related protein Bet v I family: A0A2P6PC36, A0A2P6PC37, A0A2P6PC53, A0A2P6R3G7, A0A2P6RXA1, A0A2P6S166
Mixed, incl. This domain is found in peptide chain release factors., and CTP synthase activity: A0A2P6PLF0, A0A2P6PWJ9, A0A2P6Q536, A0A2P6Q682, A0A2P6Q8W4, A0A2P6Q906, A0A2P6QDR2, A0A2P6QKB2, A0A2P6QV48, A0A2P6R1B2, A0A2P6R4Z2, A0A2P6R5K7, A0A2P6R7G2, A0A2P6R7J0, A0A2P6R7U6, A0A2P6R8N2, A0A2P6RAW9, A0A2P6RDN5, A0A2P6RE05, A0A2P6RGZ3, A0A2P6RGZ9, A0A2P6RLR8, A0A2P6RUC4, A0A2P6S1L7, A0A2P6S4L5, A0A2P6S4Q0, A0A2P6SQ17
Mostly uncharacterized, incl. PIR2-like, helical domain, and EG45-like domain containing protein, plant: A0A2P6P2U8, A0A2P6P6Z2, A0A2P6PB47, A0A2P6PUE7, A0A2P6PW92, A0A2P6QCP1, A0A2P6QGG1, A0A2P6QTY9, A0A2P6QZF0, A0A2P6R3I1, A0A2P6RG13, A0A2P6RGY9, A0A2P6RQ51, A0A2P6S2L4, A0A2P6S4E4, A0A2P6S4K6, A0A2P6S587, A0A2P6SBI8
Mixed, incl. EG45-like domain containing protein, plant, and Protein MIZU-KUSSEI 1-like, plant: A0A2P6PB47, A0A2P6PUE7, A0A2P6QCP1, A0A2P6QTY9, A0A2P6QZF0, A0A2P6RG13, A0A2P6RGY9, A0A2P6RQ51, A0A2P6S4E4, A0A2P6SBI8
EG45-like domain containing protein, plant, and Ribonuclease H-like domain, plant type: A0A2P6QCP1, A0A2P6QTY9, A0A2P6QZF0, A0A2P6RG13, A0A2P6RGY9
Mixed, incl. Protein MIZU-KUSSEI 1-like, plant, and NPH3 family: A0A2P6PB47, A0A2P6PUE7, A0A2P6RQ51, A0A2P6S4E4, A0A2P6SBI8
Mixed, incl. CTP synthase activity, and This domain is found in peptide chain release factors.: A0A2P6PLF0, A0A2P6PWJ9, A0A2P6Q682, A0A2P6Q8W4, A0A2P6QDR2, A0A2P6QKB2, A0A2P6R1B2, A0A2P6R4Z2, A0A2P6R5K7, A0A2P6R7J0, A0A2P6R7U6, A0A2P6RAW9, A0A2P6RDN5, A0A2P6RE05, A0A2P6RGZ3, A0A2P6RGZ9, A0A2P6RLR8, A0A2P6RUC4, A0A2P6S1L7, A0A2P6S4L5, A0A2P6S4Q0, A0A2P6SQ17
Mixed, incl. Sigma-70 region 2 , and CTP synthase activity: A0A2P6PWJ9, A0A2P6Q682, A0A2P6Q8W4, A0A2P6R4Z2, A0A2P6R5K7, A0A2P6RAW9, A0A2P6RDN5, A0A2P6RGZ3, A0A2P6RGZ9, A0A2P6RLR8, A0A2P6S1L7, A0A2P6S4L5, A0A2P6S4Q0, A0A2P6SQ17
Vesicle fusion, and Mature ribosome assembly: A0A2P6P5N7, A0A2P6PDB1, A0A2P6PQD8, A0A2P6RJM5, A0A2P6SHH9, A0A2P6SHI1, A0A2P6SHI4, A0A2P6SHJ4, A0A2P6SHJ7, A0A2P6SHN3
Mixed, incl. Mature ribosome assembly, and PMR5 N terminal Domain: A0A2P6P5N7, A0A2P6PDB1, A0A2P6PQD8, A0A2P6RJM5, A0A2P6SHJ7
Sigma factor, and Peptide chain release factor 2: A0A2P6Q682, A0A2P6R4Z2, A0A2P6RAW9, A0A2P6RGZ9, A0A2P6SQ17
Mostly uncharacterized, incl. Peroxisome biogenesis factor 2/10, and Protein of unknown function DUF3128: A0A2P6P1W6, A0A2P6P3C8, A0A2P6P7M2, A0A2P6P7U1, A0A2P6PCU1, A0A2P6PLA0, A0A2P6PXF4, A0A2P6QGF2, A0A2P6QNF5, A0A2P6R1Q0, A0A2P6RBE1, A0A2P6RHJ8, A0A2P6RIA7, A0A2P6RIS0, A0A2P6RQW9, A0A2P6RX50, A0A2P6S354, A0A2P6S4S1, A0A2P6SH01
Mixed, incl. Protein of unknown function DUF3128, and Prolycopene isomerase-like: A0A2P6P7M2, A0A2P6P7U1, A0A2P6PCU1, A0A2P6PXF4, A0A2P6QGF2, A0A2P6QNF5, A0A2P6RHJ8
Mixed, incl. Lipocalin/cytosolic fatty-acid binding domain, and Lateral organ boundaries, LOB: A0A2P6P3C8, A0A2P6RIA7, A0A2P6RIS0, A0A2P6RQW9, A0A2P6S354
Mostly uncharacterized, incl. Wound-induced protein, and NFD6/NOXY2-like: A0A2P6P4K0, A0A2P6PB17, A0A2P6PDK8, A0A2P6PDL5, A0A2P6PEB2, A0A2P6PHD4, A0A2P6PML2, A0A2P6PPI4, A0A2P6PRM1, A0A2P6PS89, A0A2P6PTQ1, A0A2P6PVX4, A0A2P6Q1R3, A0A2P6Q497, A0A2P6Q5D7, A0A2P6Q747, A0A2P6Q886, A0A2P6QBE6, A0A2P6QDL8, A0A2P6QGS9, A0A2P6QQW4, A0A2P6QV04, A0A2P6QWE1, A0A2P6QXR3, A0A2P6QY96, A0A2P6QZX8, A0A2P6R1S6, A0A2P6R3V2, A0A2P6R4I0, A0A2P6R799, A0A2P6RFP3, A0A2P6RHJ2, A0A2P6RI08, A0A2P6RMV1, A0A2P6RU24, A0A2P6RUJ0, A0A2P6RVC4, A0A2P6RZM1, A0A2P6S2R6, A0A2P6S2R8, A0A2P6S2T9, A0A2P6S3W5, A0A2P6S4J3, A0A2P6S6K1, A0A2P6S8J5, A0A2P6S8N2, A0A2P6S8T6, A0A2P6SAM3, A0A2P6SF41, A0A2P6SFB9, A0A2P6SH70, A0A2P6SHB1, A0A2P6SHE2, A0A2P6SJ68, A0A2P6SJ73, A0A2P6SLT2
Mostly uncharacterized, incl. Wound-induced protein, and NFD6/NOXY2-like: A0A2P6P4K0, A0A2P6PB17, A0A2P6PDK8, A0A2P6PDL5, A0A2P6PEB2, A0A2P6PHD4, A0A2P6PML2, A0A2P6PPI4, A0A2P6PRM1, A0A2P6PTQ1, A0A2P6PVX4, A0A2P6Q497, A0A2P6Q747, A0A2P6Q886, A0A2P6QBE6, A0A2P6QDL8, A0A2P6QGS9, A0A2P6QQW4, A0A2P6QWE1, A0A2P6QXR3, A0A2P6QY96, A0A2P6QZX8, A0A2P6R1S6, A0A2P6R4I0, A0A2P6RFP3, A0A2P6RHJ2, A0A2P6RI08, A0A2P6RMV1, A0A2P6RU24, A0A2P6RUJ0, A0A2P6RVC4, A0A2P6S2R6, A0A2P6S2R8, A0A2P6S2T9, A0A2P6S4J3, A0A2P6S6K1, A0A2P6S8J5, A0A2P6S8N2, A0A2P6S8T6, A0A2P6SF41, A0A2P6SFB9, A0A2P6SH70, A0A2P6SHB1, A0A2P6SHE2, A0A2P6SJ68, A0A2P6SJ73, A0A2P6SLT2
Mostly uncharacterized, incl. Wound-induced protein, and NFD6/NOXY2-like: A0A2P6P4K0, A0A2P6PB17, A0A2P6PDK8, A0A2P6PEB2, A0A2P6PHD4, A0A2P6PML2, A0A2P6PPI4, A0A2P6PTQ1, A0A2P6PVX4, A0A2P6Q497, A0A2P6Q747, A0A2P6QBE6, A0A2P6QDL8, A0A2P6QGS9, A0A2P6QQW4, A0A2P6QWE1, A0A2P6RFP3, A0A2P6RHJ2, A0A2P6RI08, A0A2P6RMV1, A0A2P6RU24, A0A2P6RUJ0, A0A2P6RVC4, A0A2P6S2R6, A0A2P6S2R8, A0A2P6S4J3, A0A2P6S6K1, A0A2P6S8J5, A0A2P6S8T6, A0A2P6SF41, A0A2P6SJ68, A0A2P6SLT2
Mixed, incl. Wound-induced protein, and NFD6/NOXY2-like: A0A2P6P4K0, A0A2P6PDK8, A0A2P6PEB2, A0A2P6PHD4, A0A2P6PML2, A0A2P6PPI4, A0A2P6PVX4, A0A2P6Q497, A0A2P6QBE6, A0A2P6QDL8, A0A2P6QGS9, A0A2P6QQW4, A0A2P6QWE1, A0A2P6RFP3, A0A2P6RHJ2, A0A2P6RI08, A0A2P6RU24, A0A2P6RUJ0, A0A2P6RVC4, A0A2P6S2R6, A0A2P6S2R8, A0A2P6S4J3, A0A2P6S6K1, A0A2P6S8J5, A0A2P6S8T6, A0A2P6SF41, A0A2P6SLT2
Mixed, incl. Wound-induced protein, and NFD6/NOXY2-like: A0A2P6P4K0, A0A2P6PDK8, A0A2P6PHD4, A0A2P6PML2, A0A2P6PPI4, A0A2P6Q497, A0A2P6QBE6, A0A2P6QDL8, A0A2P6QQW4, A0A2P6RFP3, A0A2P6RHJ2, A0A2P6RI08, A0A2P6RU24, A0A2P6RUJ0, A0A2P6RVC4, A0A2P6S2R6, A0A2P6S2R8, A0A2P6S4J3, A0A2P6S6K1, A0A2P6S8J5, A0A2P6S8T6, A0A2P6SF41
Mostly uncharacterized, incl. Protein of unknown function DUF1639, and Wound-induced protein: A0A2P6PPI4, A0A2P6Q497, A0A2P6QQW4, A0A2P6RFP3, A0A2P6RHJ2, A0A2P6RI08, A0A2P6RUJ0, A0A2P6RVC4, A0A2P6S2R8, A0A2P6S6K1, A0A2P6S8J5, A0A2P6SF41
Mixed, incl. Protein of unknown function DUF1639, and Wound-induced protein: A0A2P6QQW4, A0A2P6RI08, A0A2P6S2R8, A0A2P6S8J5, A0A2P6SF41
